MapMan bin: Lipid metabolism > glycerolipid biosynthesis > phosphatidylserine > base-exchange pathway > base-exchange-type phosphatidylserine synthase
Species: Medicago truncatula
Database: MapMan bin assignment (PLAZA 5.0)
Identifier: 5.2.6.1.1
Parent bin: Lipid metabolism > glycerolipid biosynthesis > phosphatidylserine > base-exchange pathway

Genes assigned to this bin (1):
- Medtr1g109120
